Pathway: D-Amino acid metabolism - Providencia stuartii MRSN 2154
KEGG pathway psi00470
Organism: Providencia stuartii MRSN 2154 (Prokaryotes > Bacteria > Enterobacteria > Providencia)
Genes are placed on KEGG's reference pathway by orthology. The organism may not use every step.
Class: Metabolism > Metabolism of other amino acids

Hydroxyproline degradation, trans-4-hydroxy-L-proline => 2-oxoglutarate (module M00948, partly present):
1) Hydroxyproline <=> cis-4-Hydroxy-D-proline (R03296, EC 5.1.1.8). Catalysed by 4-hydroxyproline epimerase: S70_20130.
2) cis-4-Hydroxy-D-proline => 1-Pyrroline-4-hydroxy-2-carboxylate. cis-4-Hydroxy-D-proline + Acceptor <=> 1-Pyrroline-4-hydroxy-2-carboxylate + Reduced acceptor (R11428, EC 1.5.99.-). Catalysed by D-hydroxyproline dehydrogenase: S70_20135.
3) 1-Pyrroline-4-hydroxy-2-carboxylate => 2,5-Dioxopentanoate. Reaction R02280. No gene is listed for this step.
4) 2,5-Dioxopentanoate => 2-Oxoglutarate. Reaction R00264. No gene is listed for this step.

Further reactions:
  D-Ornithine <=> 5-Amino-2-oxopentanoic acid. D-Ornithine + 2-Oxo acid <=> 5-Amino-2-oxopentanoic acid + D-Amino acid (R02459, EC 2.6.1.21). Catalysed by D-alanine transaminase: S70_01940.
  D-Arginine <=> 5-Guanidino-2-oxopentanoate. D-Arginine + 2-Oxo acid <=> 5-Guanidino-2-oxopentanoate + D-Amino acid (R02924, EC 2.6.1.21). Catalysed by D-alanine transaminase: S70_01940.
  L-Arginine <=> D-Arginine (R00567, EC 5.1.1.10). Catalysed by amino-acid racemase: S70_19760; amino-acid racemase: S70_00955.
  L-Alanine <=> D-Alanine (R00401, EC 5.1.1.1). Catalysed by alanine racemase: S70_00760, alr (S70_07950).
  D-Alanine <=> Pyruvate. D-Alanine + 2-Oxoglutarate <=> Pyruvate + D-Glutamate (R01148, EC 2.6.1.21). Catalysed by D-alanine transaminase: S70_01940.
  D-Alanine => D-Alanyl-D-alanine. ATP + 2 D-Alanine <=> ADP + Orthophosphate + D-Alanyl-D-alanine (R01150, EC 6.3.2.4). Catalysed by D-alanine-D-alanine ligase: ddl (S70_03855), S70_20780.
  D-Alanine <=> Pyruvate. D-Amino acid + Pyruvate <=> 2-Oxo acid + D-Alanine (R01344, EC 2.6.1.21). Catalysed by D-alanine transaminase: S70_01940.
  L-Glutamine <=> D-Glutamine (R00579, EC 5.1.1.10). Catalysed by amino-acid racemase: S70_19760; amino-acid racemase: S70_00955.
  D-Glutamine => D-Glutamate. D-Glutamine + H2O <=> D-Glutamate + Ammonia (R01579, EC 3.5.1.2). Catalysed by glutaminase: S70_06090.
  D-Glutamate => UDP-N-acetylmuramoyl-L-alanyl-D-glutamate. ATP + UDP-N-acetylmuramoyl-L-alanine + D-Glutamate <=> ADP + Orthophosphate + UDP-N-acetylmuramoyl-L-alanyl-D-glutamate (R02783, EC 6.3.2.9). Catalysed by UDP-N-acetylmuramoylalanine--D-glutamate ligase: murD (S70_03875).
  L-Glutamate <=> D-Glutamate (R00260, EC 5.1.1.3). Catalysed by glutamate racemase: S70_11300.
  L-Serine <=> D-Serine (R00589, EC 5.1.1.10). Catalysed by amino-acid racemase: S70_19760; amino-acid racemase: S70_00955.
  L-Ornithine <=> D-Ornithine (R00672, EC 5.1.1.10). Catalysed by amino-acid racemase: S70_19760; amino-acid racemase: S70_00955.
  D-Phenylalanine => Phenylpyruvate. D-Phenylalanine + H2O + Quinone <=> Phenylpyruvate + Ammonia + Hydroquinone (R01374, EC 1.4.5.1). Catalysed by D-amino-acid dehydrogenase: S70_00765, S70_05495.
  D-Phenylalanine <=> Phenylpyruvate. D-Phenylalanine + 2-Oxoglutarate <=> Phenylpyruvate + D-Glutamate (R01582, EC 2.6.1.21). Catalysed by D-alanine transaminase: S70_01940.
  L-Cysteine <=> D-Cysteine (R00903, EC 5.1.1.10). Catalysed by amino-acid racemase: S70_19760; amino-acid racemase: S70_00955.
  D-Cysteine => Pyruvate. D-Cysteine + H2O <=> Hydrogen sulfide + Ammonia + Pyruvate (R01874, EC 4.4.1.15). Catalysed by D-cysteine desulfhydrase: S70_20855.
  LL-2,6-Diaminoheptanedioate <=> meso-2,6-Diaminoheptanedioate (R02735, EC 5.1.1.7). Catalysed by diaminopimelate epimerase: S70_11750.
  meso-2,6-Diaminoheptanedioate => L-Lysine. meso-2,6-Diaminoheptanedioate <=> L-Lysine + CO2 (R00451, EC 4.1.1.20). Catalysed by diaminopimelate decarboxylase: S70_06005, S70_10360.
  L-Lysine <=> D-Lysine (R00460, EC 5.1.1.10). Catalysed by amino-acid racemase: S70_19760; amino-acid racemase: S70_00955.
  D-Lysine => 6-Amino-2-oxohexanoate. D-Lysine + 2-Oxo acid <=> 6-Amino-2-oxohexanoate + D-Amino acid (R02851, EC 2.6.1.21). Catalysed by D-alanine transaminase: S70_01940.
